Organism: Neurospora crassa OR74A. Proteins placed by automatic annotation (unreviewed entries).

Member: formate--tetrahydrofolate ligase (EC 6.3.4.3). Genes: NCU03877 (V5IKQ3)
  (6S)-5,6,7,8-tetrahydrofolate + formate + ATP = (6R)-10-formyltetrahydrofolate + ADP + phosphate [RHEA:20221]
Other members. Genes: NCU09545 (Q7S2B6), NCU07690 (Q7S830)

Pathway: tetrahydrofolate interconversion (one-carbon metabolism) in Neurospora crassa OR74A.
